Pathway: Steroid degradation - Nitrobacter winogradskyi
KEGG pathway nwi00984
Organism: Nitrobacter winogradskyi (Prokaryotes > Bacteria > Alphaproteobacteria > Nitrobacter)
Derived from the reference map by orthology, which does not show that the pathway is active here.
Only part of this genome's gene assignments is listed here.
Class: Metabolism > Xenobiotics biodegradation and metabolism

Reactions:
- 3-Hydroxy-9,10-secoandrosta-1,3,5(10)-triene-9,17-dione => 3,4-Dihydroxy-9,10-secoandrosta-1,3,5(10)-triene-9,17-dione. 3-Hydroxy-9,10-secoandrosta-1,3,5(10)-triene-9,17-dione + Reduced FMN + Oxygen <=> 3,4-Dihydroxy-9,10-secoandrosta-1,3,5(10)-triene-9,17-dione + FMN + H2O (R09819, EC 1.14.14.12). Catalysed by 3-hydroxy-9,10-secoandrosta-1,3,5(10)-triene-9,17-dione monooxygenase: Nwi_0937.
- 3-[(3aS,4S,5R,7aS)-5-Hydroxy-7a-methyl-1-oxooctahydro-1H-inden-4-yl]-3-oxopropanoyl-CoA => Acetyl-CoA + (3aS,4S,5R,7aS)-5-Hydroxy-7a-methyl-1-oxooctahydro-1H-indene-4-carboxyl-CoA. 3-[(3aS,4S,5R,7aS)-5-Hydroxy-7a-methyl-1-oxooctahydro-1H-inden-4-yl]-3-oxopropanoyl-CoA + CoA <=> (3aS,4S,5R,7aS)-5-Hydroxy-7a-methyl-1-oxooctahydro-1H-indene-4-carboxyl-CoA + Acetyl-CoA (R13479, EC 2.3.1.16). Catalysed by acetyl-CoA acyltransferase: Nwi_0279.
- 9-Carboxy-6-methyl-3,7-dioxononanoyl-CoA => Acetyl-CoA + 7-Carboxy-4-methyl-5-oxoheptanoyl-CoA. 9-Carboxy-6-methyl-3,7-dioxononanoyl-CoA + CoA <=> 7-Carboxy-4-methyl-5-oxoheptanoyl-CoA + Acetyl-CoA (R13483, EC 2.3.1.16). Catalysed by acetyl-CoA acyltransferase: Nwi_0279.
- 3,24-Dioxocholest-4-en-26-oyl-CoA => Propanoyl-CoA + 3-Oxochol-4-en-24-oyl-CoA. 3,24-Dioxocholest-4-en-26-oyl-CoA + CoA <=> 3-Oxochol-4-en-24-oyl-CoA + Propanoyl-CoA (R13467, EC 2.3.1.16). Catalysed by acetyl-CoA acyltransferase: Nwi_0279.
- 3,22-Dioxochol-4-en-24-oyl-CoA => Acetyl-CoA + 3-Oxopregnene-20-carboxyl-CoA. 3,22-Dioxochol-4-en-24-oyl-CoA + CoA <=> 3-Oxopregnene-20-carboxyl-CoA + Acetyl-CoA (R13471, EC 2.3.1.16). Catalysed by acetyl-CoA acyltransferase: Nwi_0279.
